# RNA biosynthesis > RNA polymerase II-dependent transcription > transcription co-activation > SAGA complex > DUB histone deubiquitinating module

Organism: Calamus simplicifolius
Source: MapMan bin assignment (PLAZA 5.0)

RNA biosynthesis > RNA polymerase II-dependent transcription > transcription co-activation > SAGA complex > DUB histone deubiquitinating module > component SGF11 (2):
CALSI_Maker00034763 CALSI_Maker00032012

RNA biosynthesis > RNA polymerase II-dependent transcription > transcription co-activation > SAGA complex > DUB histone deubiquitinating module > component UBP22 (3):
CALSI_Maker00010042, CALSI_Maker00025789, CALSI_Maker00005109

RNA biosynthesis > RNA polymerase II-dependent transcription > transcription co-activation > SAGA complex > DUB histone deubiquitinating module > component SUS1/ENY2 (1):
CALSI_Maker00006901

Identifier: 15.3.4.3.2
Parent bin: RNA biosynthesis > RNA polymerase II-dependent transcription > transcription co-activation > SAGA complex
Child terms with annotated genes: RNA biosynthesis > RNA polymerase II-dependent transcription > transcription co-activation > SAGA complex > DUB histone deubiquitinating module > component SGF11 (2); RNA biosynthesis > RNA polymerase II-dependent transcription > transcription co-activation > SAGA complex > DUB histone deubiquitinating module > component UBP22 (3); RNA biosynthesis > RNA polymerase II-dependent transcription > transcription co-activation > SAGA complex > DUB histone deubiquitinating module > component SUS1/ENY2 (1)
